Ubiquinone biosynthesis in Microbulbifer rhizosphaerae

Class: Cofactor biosynthesis. Proteins placed by automatic annotation (unreviewed entries).

Member: chorismate lyase (EC 4.1.3.40). Genes: ubiC (FHS09_002452, A0A7W4WCJ5)
  chorismate = 4-hydroxybenzoate + pyruvate [RHEA:16505]
Member: 4-hydroxybenzoate polyprenyltransferase (EC 2.5.1.39). Genes: ubiA (FHS09_002451, A0A7W4WDA6)
  all-trans-octaprenyl diphosphate + 4-hydroxybenzoate = 4-hydroxy-3-(all-trans-octaprenyl)benzoate + diphosphate [RHEA:27782]
Member: 2-methoxy-6-polyprenyl-1,4-benzoquinol methylase (EC 2.1.1.201); demethylmenaquinone methyltransferase (EC 2.1.1.163). Genes: ubiE (FHS09_001259, A0A7W4WA28)
  a 2-methoxy-6-(all-trans-polyprenyl)benzene-1,4-diol + S-adenosyl-L-methionine = a 5-methoxy-2-methyl-3-(all-trans-polyprenyl)benzene-1,4-diol + S-adenosyl-L-homocysteine + H(+) [RHEA:28286]
  a 2-demethylmenaquinol + S-adenosyl-L-methionine = a menaquinol + S-adenosyl-L-homocysteine + H(+) [RHEA:42640]
Member: 4-hydroxy-3-polyprenylbenzoate decarboxylase (EC 4.1.1.98). Genes: ubiD (FHS09_001850, A0A7W4WB35)
  a 4-hydroxy-3-(all-trans-polyprenyl)benzoate + H(+) = a 2-(all-trans-polyprenyl)phenol + CO2 [RHEA:41680]
Member: 3-demethylubiquinol 3-O-methyltransferase (EC 2.1.1.64); 2-polyprenyl-6-hydroxyphenol methylase (EC 2.1.1.222). Genes: ubiG (FHS09_001206, A0A7W4WA04)
  a 3-demethylubiquinol + S-adenosyl-L-methionine = a ubiquinol + S-adenosyl-L-homocysteine + H(+) [RHEA:44380]
  a 3-(all-trans-polyprenyl)benzene-1,2-diol + S-adenosyl-L-methionine = a 2-methoxy-6-(all-trans-polyprenyl)phenol + S-adenosyl-L-homocysteine + H(+) [RHEA:31411]
Member: 3-demethoxyubiquinol 3-hydroxylase (EC 1.14.99.60). Genes: coq7 (FHS09_003023, A0A7W4WDD8)
  a 5-methoxy-2-methyl-3-(all-trans-polyprenyl)benzene-1,4-diol + AH2 + O2 = a 3-demethylubiquinol + A + H2O [RHEA:50908]
Other members. Genes: ubiB (FHS09_001261, A0A7W4WB46), ubiJ (FHS09_001260, A0A7W4WBC8), ubiV (FHS09_003215, A0A7W4WDR2), ubiU (FHS09_003216, A0A7W4WDR7), ubiT (FHS09_003217, A0A7W4WDR8), FHS09_002956 (A0A7W4Z9W7), FHS09_002955 (A0A7W4ZA16)
